MapMan bin: Amino acid metabolism > biosynthesis > pyruvate family > pyruvate-derived amino acids > acetolactate synthase complex > regulatory subunit
Species: Cucumis sativus L.
Database: MapMan bin assignment (PLAZA 5.0)
Identifier: 4.1.3.2.1.2
Parent bin: Amino acid metabolism > biosynthesis > pyruvate family > pyruvate-derived amino acids > acetolactate synthase complex

Genes assigned to this bin (2):
- CsaV3_1G044260
- CsaV3_5G014210
